Linoleic acid metabolism - Pempheris klunzingeri
KEGG pathway pklu00591
Organism: Pempheris klunzingeri (Eukaryotes > Animals > Fishes > other Teleostei)
Genes are placed on KEGG's reference pathway by orthology. The organism may not use every step.
Only part of this genome's gene assignments is listed here.
Class: Metabolism > Lipid metabolism

Reactions
* Phosphatidylcholine => Linoleate. Phosphatidylcholine + H2O <=> 1-Acyl-sn-glycero-3-phosphocholine + Linoleate (R07064, EC 3.1.1.4). Catalysed by secretory phospholipase A2: 139198995, pla2g1b (139203523), 139204307, pla2g12b (139211270), pla2g10 (139217258), 139218984, pla2g3 (139219256), pla2g12a (139224083); phospholipase B1, membrane-associated: 139212079; cytosolic phospholipase A2: pla2g4ab (139202780), 139216305; calcium-independent phospholipase A2: pla2g6 (139199216).
